Organism: Plasticicumulans lactativorans. Proteins placed by automatic annotation (unreviewed entries).

Other members. Genes: EV699_102133 (A0A4R2LCW1), EV699_102134 (A0A4R2LJN3)

Pathway: poly-(R)-3-hydroxybutanoate biosynthesis (biopolymer metabolism) in Plasticicumulans lactativorans.
